Streptococcus pneumoniae 2245STDY6178787
========================================

Carbohydrate-active enzymes of this genome, by CAZy family (locus or protein name [GenBank protein]).
Taxonomy ID: 1313
Lineage: cellular organisms; Bacteria; Bacillati; Bacillota; Bacilli; Lactobacillales; Streptococcaceae; Streptococcus
Glycoside Hydrolases (GH) in 43 proteins; GlycosylTransferases (GT) in 22 proteins; Polysaccharide Lyases (PL) in 2 proteins; Carbohydrate Esterases (CE) in 3 proteins; Carbohydrate-Binding Modules (CBM) in 18 proteins

GH1
  SAMEA3713867_01991 (Gmud_2) [VFI43302.1]
  SAMEA3713867_01146 (LacG) [VFI37316.1]
  SAMEA3713867_00276 (Gmud_1) [VFI33896.1]
  SAMEA3713867_00321 (CelA) [VFI33986.1]
  SAMEA3713867_00566 (Bglh_1) [VFI34571.1]
  SAMEA3713867_00706 (Bglh_2) (fragment) [VFI35105.1]
GH2+CBM71+CBM71
  SAMEA3713867_00626 (LacZ) [VFI34789.1]
GH13
  SAMEA3713867_00357 (DexB) [VFI34058.1]
  SAMEA3713867_01852 (GtfA) [VFI42386.1]
  SAMEA3713867_01841 (TreC) [VFI42292.1]
  SAMEA3713867_01398 (AmyS) [VFI38868.1]
GH20
  SAMEA3713867_02121 [VFI44239.1]
GH20+GH20
  SAMEA3713867_00084 (Strh_1) [VFI33513.1]
GH23
  SAMEA3713867_01349 (IaP) [VFI38528.1]
  SAMEA3713867_00985 [VFI36458.1]
GH25
  SAMEA3713867_01576 (LytC) [VFI40193.1]
  SAMEA3713867_00949 [VFI36282.1]
GH29
  SAMEA3713867_02126 [VFI44280.1]
  SAMEA3713867_02141 [VFI44399.1]
GH31
  SAMEA3713867_00330 (YicI) [VFI34004.1]
GH32
  SAMEA3713867_01750 (SacA) [VFI41561.1]
  SAMEA3713867_01697 (ScrB) [VFI41133.1]
GH35
  SAMEA3713867_00086 (BgaC) [VFI33517.1]
GH36
  SAMEA3713867_02140 [VFI44391.1]
  SAMEA3713867_01857 (AgaN) [VFI42425.1]
  SAMEA3713867_02139 (RafA) [VFI44383.1]
GH38
  SAMEA3713867_02123 (MngB) [VFI44254.1]
GH73
  SAMEA3713867_00928 (Lytb_3) [VFI36176.1]
GH77
  SAMEA3713867_02086 (MalM) [VFI43953.1]
GH85+CBM32
  SAMEA3713867_00495 (Strh_2) [VFI34360.1]
GH88
  SAMEA3713867_00339 (UgL) [VFI34022.1]
GH92
  SAMEA3713867_02125 [VFI44271.1]
GH95
  SAMEA3713867_01634 [VFI40632.1]
GH101+CBM32
  SAMEA3713867_00376 [VFI34095.1]
GH125
  SAMEA3713867_02124 [VFI44263.1]
GT2
  SAMEA3713867_01313 (HyaD) [VFI38296.1]
  SAMEA3713867_00117 (PgaC) [VFI33578.1]
  SAMEA3713867_00367 (Kfoc_3) [VFI34077.1]
  SAMEA3713867_01601 (GtrB) [VFI40384.1]
  SAMEA3713867_00100 (Kfoc_1) (fragment) [VFI33544.1]
  SAMEA3713867_00163 (Kfoc_2) [VFI33670.1]
GT4
  SAMEA3713867_00365 (fragment) [VFI34073.1]
  SAMEA3713867_01040 (MgtA) [VFI36726.1]
  SAMEA3713867_01039 (CpoA) [VFI36721.1]
  SAMEA3713867_00162 (MshA) (fragment) [VFI33668.1]
  SAMEA3713867_01314 (CotsA) [VFI38302.1]
GT5
  SAMEA3713867_01085 (GlgA) [VFI36954.1]
GT8
  SAMEA3713867_00364 (GspA) (fragment) [VFI34071.1]
GT28
  SAMEA3713867_00666 (MurG) [VFI34948.1]
GT35
  SAMEA3713867_02085 (Glgp-2) [VFI43945.1]
GT51
  SAMEA3713867_01981 (Pbp2A) [VFI43220.1]
  SAMEA3713867_00377 (Pbp1A) [VFI34097.1]
  SAMEA3713867_02078 (Pbp1B) [VFI43895.1]
GT119
  SAMEA3713867_01031 (FtsW) [VFI36681.1]
  SAMEA3713867_00771 (RodA) [VFI35406.1]
GT121
  SAMEA3713867_01851 [VFI42378.1]
GT131
  SAMEA3713867_00368 [VFI34079.1]
PL12
  SAMEA3713867_00344 [VFI34032.1]
CE4
  SAMEA3713867_01487 (PgdA) [VFI39496.1]
CE7
  SAMEA3713867_01670 (CaH) [VFI40920.1]
CE9
  SAMEA3713867_02025 (NagA) [VFI43572.1]
CBM34+GH13
  SAMEA3713867_01002 (NplT) (fragment) [VFI36538.1]
CBM40+GH33
  neuraminidase (Nana_3) [VFI40904.1]
CBM40+GH33+GH33
  SAMEA3713867_01281 (Nanb_1) [VFI38112.1]
  SAMEA3713867_01662 (Nanb_2) [VFI40858.1]
CBM41+CBM41+CBM48+GH13
  SAMEA3713867_00279 (Pula_1) [VFI33902.1]
CBM41+CBM48+GH13
  SAMEA3713867_01080 (Pula_2) [VFI36925.1]
CBM47
  SAMEA3713867_00796 (Ply_1) (fragment) [VFI35534.1]
  SAMEA3713867_00795 (FlaR) (fragment) [VFI35529.1]
CBM48+GH13
  SAMEA3713867_01082 (GlgB) [VFI36936.1]
CBM50
  SAMEA3713867_00123 (XlyA) [VFI33590.1]
  SAMEA3713867_02032 [VFI43623.1]
CBM51+CBM51+GH98
  SAMEA3713867_02138 (Fucolectin-reL) [VFI44376.1]
CBM70+PL8
  SAMEA3713867_00332 [VFI34008.1]